Pathway: Alanine, aspartate and glutamate metabolism - Parabacteroides johnsonii
KEGG pathway pjo00250
Organism: Parabacteroides johnsonii (Prokaryotes > Bacteria > Bacteroidota > Parabacteroides)
Genes are placed on KEGG's reference pathway by orthology. The organism may not use every step.
Class: Metabolism > Amino acid metabolism

[Reactions]
  L-Glutamate => 4-Aminobutanoate. L-Glutamate <=> 4-Aminobutanoate + CO2 (R00261, EC 4.1.1.15). Catalysed by glutamate decarboxylase: LK449_16535.
  L-Glutamate <=> Ammonia + 2-Oxoglutarate. L-Glutamate + NADP+ + H2O <=> 2-Oxoglutarate + Ammonia + NADPH + H+ (R00248, EC 1.4.1.13, 1.4.1.4). Catalysed by glutamate dehydrogenase (NADP+): LK449_11920, gdhA (LK449_11955); glutamate synthase (NADPH) large chain: gltB (LK449_08735); glutamate synthase (NADPH) small chain: gltA (LK449_00340), LK449_08740.
  L-Glutamine + 2-Oxoglutarate => L-Glutamate. 2 L-Glutamate + NADP+ <=> L-Glutamine + 2-Oxoglutarate + NADPH + H+ (R00114, EC 1.4.1.13). Catalysed by glutamate synthase (NADPH) large chain: gltB; glutamate synthase (NADPH) small chain: gltA, LK449_08740.
  L-Glutamate => L-Glutamine. ATP + L-Glutamate + Ammonia <=> ADP + Orthophosphate + L-Glutamine (R00253, EC 6.3.1.2). Catalysed by glutamine synthetase: LK449_00775, LK449_08785, LK449_11800.
  L-Glutamine => Ammonia + L-Glutamate. L-Glutamine + H2O <=> L-Glutamate + Ammonia (R00256, EC 3.5.1.2, 6.3.5.5). Catalysed by glutaminase: glsA (LK449_16530); carbamoyl-phosphate synthase large subunit: carB (LK449_08715), carB (LK449_18455); carbamoyl-phosphate synthase small subunit: carA (LK449_08720).
  L-Glutamine => Carbamoyl phosphate. 2 ATP + L-Glutamine + HCO3- + H2O <=> 2 ADP + Orthophosphate + L-Glutamate + Carbamoyl phosphate (R00575, EC 6.3.5.5). Catalysed by carbamoyl-phosphate synthase large subunit: carB; carbamoyl-phosphate synthase small subunit: carA.
  2-Oxoglutaramate => 2-Oxoglutarate. 2-Oxoglutaramate + H2O <=> 2-Oxoglutarate + Ammonia (R00269, EC 3.5.1.3). Catalysed by omega-amidase: LK449_02945.
  L-Glutamine => 5-Phosphoribosylamine. 5-Phosphoribosylamine + Diphosphate + L-Glutamate <=> L-Glutamine + 5-Phospho-alpha-D-ribose 1-diphosphate + H2O (R01072, EC 2.4.2.14). Catalysed by amidophosphoribosyltransferase: LK449_08725, LK449_09395.
  (S)-1-Pyrroline-5-carboxylate <=> L-Glutamate. (S)-1-Pyrroline-5-carboxylate + NAD+ + 2 H2O <=> L-Glutamate + NADH + H+ (R00707, EC 1.2.1.88). Catalysed by 1-pyrroline-5-carboxylate dehydrogenase: pruA (LK449_01165).
  (S)-1-Pyrroline-5-carboxylate <=> L-Glutamate. (S)-1-Pyrroline-5-carboxylate + NADP+ + 2 H2O <=> L-Glutamate + NADPH + H+ (R00708, EC 1.2.1.88). Catalysed by 1-pyrroline-5-carboxylate dehydrogenase: pruA.
  Pyruvate => L-Alanine. L-Alanine + NAD+ + H2O <=> Pyruvate + Ammonia + NADH + H+ (R00396, EC 1.4.1.1). Catalysed by alanine dehydrogenase: LK449_17380.
  2-Oxosuccinamate => Oxaloacetate. 2-Oxosuccinamate + H2O <=> Oxaloacetate + Ammonia (R00348, EC 3.5.1.3). Catalysed by omega-amidase: LK449_02945.
  L-Aspartate <=> Oxaloacetate. L-Aspartate + 2-Oxoglutarate <=> Oxaloacetate + L-Glutamate (R00355, EC 2.6.1.1). Catalysed by aspartate aminotransferase: LK449_11750, LK449_18865.
  L-Aspartate => Oxaloacetate. L-Aspartate + H2O + Oxygen <=> Oxaloacetate + Ammonia + Hydrogen peroxide (R00357, EC 1.4.3.16). Catalysed by L-aspartate oxidase: nadB (LK449_16745).
  L-Aspartate => L-Alanine. L-Aspartate <=> L-Alanine + CO2 (R00397, EC 4.1.1.12). Catalysed by aspartate 4-decarboxylase: LK449_08285.
  L-Aspartate => L-Asparagine. ATP + L-Aspartate + Ammonia <=> AMP + Diphosphate + L-Asparagine (R00483, EC 6.3.1.1). Catalysed by aspartate--ammonia ligase: asnA (LK449_00495).
  L-Asparagine => L-Aspartate. L-Asparagine + H2O <=> L-Aspartate + Ammonia (R00485, EC 3.5.1.1). Catalysed by L-asparaginase: LK449_08665, LK449_08895.
  L-Aspartate <=> L-Asparagine. ATP + L-Aspartate + L-Glutamine + H2O <=> AMP + Diphosphate + L-Asparagine + L-Glutamate (R00578, EC 6.3.5.4). Catalysed by asparagine synthase (glutamine-hydrolysing): LK449_07815, asnB (LK449_08745), LK449_16025.
  L-Aspartate => N6-(1,2-Dicarboxyethyl)-AMP. GTP + IMP + L-Aspartate <=> GDP + Orthophosphate + N6-(1,2-Dicarboxyethyl)-AMP (R01135, EC 6.3.4.4). Catalysed by adenylosuccinate synthase: LK449_12795.
  N6-(1,2-Dicarboxyethyl)-AMP => Fumarate. N6-(1,2-Dicarboxyethyl)-AMP <=> Fumarate + AMP (R01083, EC 4.3.2.2). Catalysed by adenylosuccinate lyase: purB (LK449_00525).
  L-Aspartate => N-Carbamoyl-L-aspartate. Carbamoyl phosphate + L-Aspartate <=> Orthophosphate + N-Carbamoyl-L-aspartate (R01397, EC 2.1.3.2). Catalysed by aspartate carbamoyltransferase catalytic subunit: pyrB (LK449_06070); aspartate carbamoyltransferase regulatory subunit: pyrI (LK449_06065).
  L-Aspartate => N-(L-Arginino)succinate. ATP + L-Citrulline + L-Aspartate <=> AMP + Diphosphate + N-(L-Arginino)succinate (R01954, EC 6.3.4.5). Catalysed by argininosuccinate synthase: LK449_01215.
  N-(L-Arginino)succinate => Fumarate. N-(L-Arginino)succinate <=> Fumarate + L-Arginine (R01086, EC 4.3.2.1). Catalysed by argininosuccinate lyase: argH (LK449_00380).
